Organism: Rattus norvegicus (translated from human by orthology)

Regulation collected from pathway and interaction resources:
- Binding partners, no direction known: Gabarap [ELM, SPIKE; PMID 26431026, 33213269, 20562859]

Target: Tecpr2
Identifier: D4A6U4